Pathway: Ubiquitin mediated proteolysis - Phaeodactylum tricornutum
KEGG pathway pti04120
Organism: Phaeodactylum tricornutum (Eukaryotes > Protists > Stramenopiles > Diatoms)
Derived from the reference map by orthology, which does not show that the pathway is active here.
Class: Genetic Information Processing > Folding, sorting and degradation

Genes:
* hUbi (PHATRDRAFT_56440): hypothetical protein [K08770]
* UBI1/2 (PHATRDRAFT_22043): ubiquitin extension protein 1/2 [K02927]
* UBI3 (PHATRDRAFT_27118): ubiquitin extension protein 3 [K02977]
* UBA1 (PHATRDRAFT_54460): ubiquitin-activating enzyme E1, protein 1 [K03178; EC 6.2.1.45]
* hUba1 (PHATRDRAFT_54754): ubiquitin-activating enzyme E1, protein 2 [K03178; EC 6.2.1.45]
* PHATRDRAFT_40111: hypothetical protein [K10684; EC 6.2.1.45]
* SAE2 (PHATRDRAFT_44749): sumo-activating enzyme 2 [K10685; EC 6.2.1.45]
* UBA3 (PHATRDRAFT_33774): ubiquitin-activating enzyme E1, protein 3 [K10686; EC 6.2.1.64]
* PHATRDRAFT_26750: hypothetical protein [K10573; EC 2.3.2.23]
* UBC2 (PHATRDRAFT_22525): ubiquitin conjugating enzyme E2 [K06689; EC 2.3.2.23]
* PHATRDRAFT_30092: hypothetical protein [K06689; EC 2.3.2.23]
* PHATRDRAFT_28433: hypothetical protein [K10575; EC 2.3.2.23]
* PHATRDRAFT_27762: hypothetical protein [K10577]
* hUbc6 (PHATRDRAFT_56437): hypothetical protein [K10578; EC 2.3.2.23]
* PHATRDRAFT_37077: hypothetical protein [K04554; EC 2.3.2.23]
* UBC1 (PHATRDRAFT_30389): ubiquitin-conjugating enzyme 1 [K04649; EC 2.3.2.23]
* PHATRDRAFT_48810: hypothetical protein [K10579; EC 2.3.2.34]
* PHATRDRAFT_36198: hypothetical protein [K10580; EC 2.3.2.23]
* PHATRDRAFT_48512: hypothetical protein [K10582; EC 2.3.2.23]
* PHATRDRAFT_5608: hypothetical protein [K10583; EC 2.3.2.23]
* hUfd2 (PHATRDRAFT_45922): hypothetical protein [K10597; EC 2.3.2.27]
* PHATRDRAFT_27375: hypothetical protein [K10598; EC 5.2.1.8]
* PHATRDRAFT_bd1638: hypothetical protein [K10599; EC 2.3.2.27]
* PHATRDRAFT_12877: hypothetical protein [K10144; EC 2.3.2.27]
* PHATRDRAFT_14699: hypothetical protein [K10144; EC 2.3.2.27]
* PHATRDRAFT_5465: hypothetical protein [K10144; EC 2.3.2.27]
* hHrd1 (PHATRDRAFT_49801): hypothetical protein [K10601; EC 2.3.2.27]
* Rbx1 (PHATRDRAFT_39090): hypothetical protein [K03868; EC 2.3.2.32]
* CUL1_3 (PHATRDRAFT_29317): CULlin protein 1 [K03347]
* Skp1_1 (PHATRDRAFT_17276): hypothetical protein [K03094]
* PHATRDRAFT_9649: hypothetical protein [K03872]
* CUL1_1 (PHATRDRAFT_22367): CULlin protein 3 [K03869]
* CUL1_2 (PHATRDRAFT_44571): CULlin protein 4 [K10609]
* DDB1 (PHATRDRAFT_29502): damage-specific DNA binding protein 1 [K10610]
* PHATRDRAFT_47119: nucleotide-binding protein [K10570]
* APC11 (PHATR_10271): hypothetical protein [K03358]
* APC2 (PHATRDRAFT_47273): hypothetical protein [K03349]
* PHATRDRAFT_bd79: hypothetical protein [K03363]
* CDH1 (PHATRDRAFT_2648): hypothetical protein [K03364]
* APC3 (PHATRDRAFT_9475): hypothetical protein [K03350]
* APC6 (PHATRDRAFT_1550): hypothetical protein [K03353]
* APC7 (PHATRDRAFT_43701): hypothetical protein [K03354]
* APC8 (PHATRDRAFT_38886): hypothetical protein [K03355]
* APC10 (PHATRDRAFT_14899): hypothetical protein [K03357]
